Phosphatidylinositol phosphate biosynthesis in Streptomyces jeddahensis

Class: Phospholipid metabolism. Proteins placed by automatic annotation (unreviewed entries).

Member. Genes: pgsA (STSP_24530, A0A177HVR6)
  1,2-di-(9Z-octadecenoyl)-sn-glycero-3-cytidine-5'-diphosphate + 1D-myo-inositol 3-phosphate = 1,2-di-(9Z-octadecenoyl)-sn-glycero-3-phospho-(1D-myo-inositol-3-phosphate) + CMP + H(+) [RHEA:61216]
  a CDP-1,2-diacyl-sn-glycerol + 1D-myo-inositol 3-phosphate = a 1,2-diacyl-sn-glycero-3-phospho-(1D-myo-inositol-3-phosphate) + CMP + H(+) [RHEA:60504]
